A KEGG organism pathway
Organism: Hylobates moloch (silvery gibbon) (Eukaryotes > Animals > Mammals > Primates)
Derived from the reference map by orthology, which does not show that the pathway is active here.

## Interactions and regulation (reference wiring, genes placed by orthology)
Key: -> activation, -| inhibition, => induced expression, =| repressed expression, --- binding, -+- dissociation, ..> indirect effect, -/- lost interaction, ... state change.
PRNP ... PRNP
PRNP --- NCAM1/NCAM2; LAMC1
PRNP -> STIP1; FYN
PRNP -> SOD1 (indirect effect)
PRNP -| BAX (indirect effect)
STIP1 -> 3',5'-Cyclic AMP
3',5'-Cyclic AMP -> PRKACG/PRKACB/PRKACA
PRNP --- HSPA5
Calcium cation -> PPP3CB group (PPP3CB, PPP3CC, PPP3CA, PPP3R2, PPP3R1)
PPP3CB group -> BAD (dephosphorylation)
PRNP -| HSPA5
PRNP -> RYR1/RYR2/RYR3; ITPR1/ITPR2/ITPR3 (indirect effect)
HSPA5 -| EIF2AK3
EIF2AK3 -> EIF2S1
EIF2S1 -> ATF4/116810327 [ATF4]
ATF4/116810327 [ATF4] => DDIT3
116476195 [CASP12] -> CASP3
PRNP -| CACNA1B group (CACNA1B, CACNA1C, CACNA1D, CACNA1F, CACNA1S)
PRNP -| the complex of PSMA6 group (PSMA6, PSMA2, PSMA4, PSMA7, PSMA8, PSMA5, PSMA1, PSMA3, PSMB6, PSMB7, PSMB3, PSMB2, PSMB5, PSMB1, PSMB4, 116476791 [PSMA2], 116473013 [PSMA4], 116810323 [PSMB3]) + PSMC2 group (PSMC2, PSMC1, PSMC4, PSMC6, PSMC3, PSMC5, PSMD2, PSMD1, PSMD3, PSMD9, PSMD12, PSMD11, PSMD6, PSMD7, PSMD13, PSMD4, PSMD14, PSMD8, ADRM1, SEM1, 116461712 [PSMC2], 116471161 [PSMC1], 116809684 [PSMC1], 116813279 [PSMC6])
APAF1 -> CASP9
CASP9 -> CASP3
116471160 [CYC] group (116471160 [CYC], 116476907 [CYC], 116809676 [CYC], 116811446 [CYC], 116812987 [CYC]) -> CASP9
PRNP ... PRNP
PRNP ... PRNP
PRNP -> NOTCH1 (indirect effect)
PRNP -> CAV1/CAV2/CAV3
CAV1/CAV2/CAV3 -> FYN
FYN -> PIK3CB group (PIK3CB, PIK3CA, PIK3CD, PIK3R1, PIK3R3, PIK3R2)
PIK3CB group -> PRKCD
PRKCD -> the complex of CYBB + 116470716 [CYBA] + NCF1 + NCF2 + RAC1/RAC2/116480287 [RAC1] + NCF4
the complex of CYBB + 116470716 [CYBA] + NCF1 + NCF2 + RAC1/RAC2/116480287 [RAC1] + NCF4 -> MAPK1/MAPK3
the complex of CYBB + 116470716 [CYBA] + NCF1 + NCF2 + RAC1/RAC2/116480287 [RAC1] + NCF4 -> Hydrogen peroxide/Superoxide
MAPK1/MAPK3 -> CREB1 group (CREB1, ATF2, ATF4, CREB3L4, CREB3, CREB3L1, CREB3L3, CREB3L2, CREB5, 116810327 [ATF4], 116460313 [ATF6B])
CREB1 group => EGR1
EGR1 => CCL5
PRNP -> GSK3B; CSNK2A1/CSNK2A2/CSNK2B
CSNK2A1/CSNK2A2/CSNK2B -| KIF5B group (KIF5B, KIF5C, KIF5A, KLC1, KLC4, KLC2, KLC3) (phosphorylation)
GSK3B -| KIF5B group (phosphorylation)

## Genes
SDHA (116456796): succinate dehydrogenase [ubiquinone] flavoprotein subunit, mitochondrial [K00234; EC 1.3.5.1]
116464049: LOW QUALITY PROTEIN: succinate dehydrogenase [ubiquinone] iron-sulfur subunit, mitochondrial [K00235; EC 1.3.5.1]
SDHB (116812984): succinate dehydrogenase [ubiquinone] iron-sulfur subunit, mitochondrial [K00235; EC 1.3.5.1]
SDHC (116473332): succinate dehydrogenase cytochrome b560 subunit, mitochondrial isoform X1 [K00236]
SDHD (116476941): succinate dehydrogenase [ubiquinone] cytochrome b small subunit, mitochondrial isoform X1 [K00237]
116814392: succinate dehydrogenase (ubiquinone) membrane anchor subunit [K00237]
116478821: cytochrome b-c1 complex subunit Rieske, mitochondrial [K00411; EC 7.1.1.8]
116813689: ubiquinol-cytochrome c reductase cytochrome c1 subunit [K00413]
116473447: ubiquinol-cytochrome c reductase core subunit 1 [K00414]
116471120: ubiquinol-cytochrome c reductase core subunit 2 [K00415]
116473111: ubiquinol-cytochrome c reductase subunit 6 [K00416]
116480828: ubiquinol-cytochrome c reductase subunit 6 [K00416]
116457103: ubiquinol-cytochrome c reductase subunit 7 [K00417]
116471795: ubiquinol-cytochrome c reductase subunit 7 [K00417]
116813443: ubiquinol-cytochrome c reductase subunit 7 [K00417]
116470828: ubiquinol-cytochrome c reductase subunit 8 [K00418]
116480043: ubiquinol-cytochrome c reductase subunit 8 [K00418]
116459021: ubiquinol-cytochrome c reductase subunit 9 [K00419]
116811705: ubiquinol-cytochrome c reductase subunit 9 [K00419]
116478869: ubiquinol-cytochrome c reductase subunit 10 [K00420]
116484013: ubiquinol-cytochrome c reductase subunit 10 [K00420]
116484546: ubiquinol-cytochrome c reductase subunit 10 [K00420]
PIK3CB (116462105): phosphatidylinositol 4,5-bisphosphate 3-kinase catalytic subunit beta isoform isoform X1 [K00922; EC 2.7.1.153]
PIK3CA (116481263): phosphatidylinositol 4,5-bisphosphate 3-kinase catalytic subunit alpha isoform isoform X1 [K00922; EC 2.7.1.153]
PIK3CD (116812889): phosphatidylinositol 4,5-bisphosphate 3-kinase catalytic subunit delta isoform isoform X1 [K00922; EC 2.7.1.153]
APAF1 (116479141): apoptotic protease-activating factor 1 isoform X1 [K02084]
116810171: F-type H+-transporting ATPase subunit a [K02126]
116810507: F-type H+-transporting ATPase subunit a [K02126]
ATP5PB (116469616): ATP synthase F(0) complex subunit B1, mitochondrial [K02127]
116809726: F-type H+-transporting ATPase subunit b [K02127]
116467551: F-type H+-transporting ATPase subunit c [K02128]
116468490: F-type H+-transporting ATPase subunit c [K02128]
ATP5MC1 (116474681): ATP synthase F(0) complex subunit C1, mitochondrial [K02128]
116479340: F-type H+-transporting ATPase subunit c [K02128]
ATP5MC2 (116480990): LOW QUALITY PROTEIN: ATP synthase F(0) complex subunit C2, mitochondrial [K02128]
ATP5MC3 (116810638): ATP synthase F(0) complex subunit C3, mitochondrial [K02128]
116811267: F-type H+-transporting ATPase subunit c [K02128]
ATP5PF (116482164): ATP synthase-coupling factor 6, mitochondrial isoform X1 [K02131]
ATP5F1A (116468579): ATP synthase subunit alpha, mitochondrial [K02132]
ATP5F1B (116480897): ATP synthase subunit beta, mitochondrial [K02133; EC 7.1.2.2]
ATP5F1D (116483820): ATP synthase subunit delta, mitochondrial [K02134]
116463284: F-type H+-transporting ATPase subunit epsilon [K02135]
116463374: F-type H+-transporting ATPase subunit epsilon [K02135]
116466389: F-type H+-transporting ATPase subunit epsilon [K02135]
ATP5F1C (116468460): ATP synthase subunit gamma, mitochondrial isoform X1 [K02136]
ATP5PO (116482310): ATP synthase subunit O, mitochondrial [K02137]
ATP5PD (116483666): ATP synthase subunit d, mitochondrial [K02138]
BAD (116468949): bcl2-associated agonist of cell death [K02158]
BAX (116478225): apoptosis regulator BAX isoform X3 [K02159]
CASP3 (116466067): caspase-3 isoform X1 [K02187; EC 3.4.22.56]
116461312: cytochrome c oxidase subunit 4 [K02263]
116470741: cytochrome c oxidase subunit 4 [K02263]
116467991: cytochrome c oxidase subunit 5a [K02264]
116481919: cytochrome c oxidase subunit 5a [K02264]
116456926: cytochrome c oxidase subunit 5b [K02265]
116466323: cytochrome c oxidase subunit 5b [K02265]
116482986: cytochrome c oxidase subunit 5b [K02265]
116471196: cytochrome c oxidase subunit 6a [K02266]
116477827: cytochrome c oxidase subunit 6a [K02266]
116478914: cytochrome c oxidase subunit 6b [K02267]
116479218: cytochrome c oxidase subunit 6b [K02267]
116813467: cytochrome c oxidase subunit 6c [K02268]
116468858: cytochrome c oxidase subunit 7a [K02270]
116478944: cytochrome c oxidase subunit 7a [K02270]
COX7A2L (116483639): cytochrome c oxidase subunit 7a [K02270]
116456710: cytochrome c oxidase subunit 7b [K02271]
116458524: cytochrome c oxidase subunit 7b [K02271]
116460740: cytochrome c oxidase subunit 7b [K02271]
116811106: cytochrome c oxidase subunit 7b [K02271]
116812505: cytochrome c oxidase subunit 7b [K02271]
116812582: cytochrome c oxidase subunit 7b [K02271]
116457035: cytochrome c oxidase subunit 7c [K02272]
116457630: cytochrome c oxidase subunit 7c [K02272]
116466514: cytochrome c oxidase subunit 7c [K02272]
116471025: cytochrome c oxidase subunit 7c [K02272]
116484067: cytochrome c oxidase subunit 7c [K02272]
116468931: cytochrome c oxidase subunit 8 [K02273]
116485090: cytochrome c oxidase subunit 8 [K02273]
NOTCH1 (116475873): neurogenic locus notch homolog protein 1 isoform X1 [K02599]
PIK3R1 (116462749): phosphatidylinositol 3-kinase regulatory subunit alpha isoform X1 [K02649]
PIK3R3 (116473104): phosphatidylinositol 3-kinase regulatory subunit gamma isoform X2 [K02649]
PIK3R2 (116478691): phosphatidylinositol 3-kinase regulatory subunit beta [K02649]
PSMA1 (116476488): proteasome subunit alpha type-1 isoform X1 [K02725; EC 3.4.25.1]
116476791: LOW QUALITY PROTEIN: proteasome subunit alpha type-2 [K02726; EC 3.4.25.1]
PSMA2 (116812514): proteasome subunit alpha type-2 isoform X1 [K02726; EC 3.4.25.1]
PSMA3 (116484774): proteasome subunit alpha type-3 [K02727; EC 3.4.25.1]
116473013: proteasome subunit alpha type-4-like [K02728; EC 3.4.25.1]
PSMA4 (116482501): proteasome subunit alpha type-4 isoform X2 [K02728; EC 3.4.25.1]
PSMA5 (116469659): proteasome subunit alpha type-5 [K02729; EC 3.4.25.1]
PSMA6 (116484618): proteasome subunit alpha type-6 isoform X1 [K02730; EC 3.4.25.1]
PSMA7 (116461471): proteasome subunit alpha type-7 [K02731; EC 3.4.25.1]
PSMA8 (116468102): proteasome subunit alpha-type 8 isoform X1 [K02731; EC 3.4.25.1]
PSMB1 (116474191): proteasome subunit beta type-1 [K02732; EC 3.4.25.1]
PSMB2 (116472932): proteasome subunit beta type-2 [K02734; EC 3.4.25.1]
PSMB3 (116474730): proteasome subunit beta type-3 [K02735; EC 3.4.25.1]
116810323: proteasome subunit beta type-3-like [K02735; EC 3.4.25.1]
PSMB4 (116469443): proteasome subunit beta type-4 [K02736; EC 3.4.25.1]
PSMB5 (116484906): proteasome subunit beta type-5 isoform X1 [K02737; EC 3.4.25.1]
PSMB6 (116459066): proteasome subunit beta type-6 isoform X1 [K02738; EC 3.4.25.1]
PSMB7 (116475643): proteasome subunit beta type-7 isoform X4 [K02739; EC 3.4.25.1]
PSMD2 (116479902): 26S proteasome non-ATPase regulatory subunit 2 [K03028]
PSMD4 (116469451): 26S proteasome non-ATPase regulatory subunit 4 isoform X1 [K03029]
PSMD14 (116810748): 26S proteasome non-ATPase regulatory subunit 14 isoform X1 [K03030]
PSMD8 (116480744): 26S proteasome non-ATPase regulatory subunit 8 [K03031]
PSMD1 (116810091): 26S proteasome non-ATPase regulatory subunit 1 [K03032]
PSMD3 (116474767): 26S proteasome non-ATPase regulatory subunit 3 [K03033]
PSMD12 (116483230): 26S proteasome non-ATPase regulatory subunit 12 [K03035]
PSMD11 (116474472): 26S proteasome non-ATPase regulatory subunit 11 [K03036]
PSMD6 (116466621): 26S proteasome non-ATPase regulatory subunit 6 isoform X1 [K03037]
PSMD7 (116471451): 26S proteasome non-ATPase regulatory subunit 7 [K03038]
PSMD13 (116466559): 26S proteasome non-ATPase regulatory subunit 13 [K03039]
116461712: 26S proteasome regulatory subunit T1 [K03061]
PSMC2 (116814198): 26S proteasome regulatory subunit 7 [K03061]
PSMC1 (116456295): 26S proteasome regulatory subunit 4 [K03062]
116471161: 26S proteasome regulatory subunit T2 [K03062]
116809684: 26S proteasome regulatory subunit T2 [K03062]
PSMC4 (116480690): 26S proteasome regulatory subunit 6B isoform X1 [K03063]
PSMC6 (116456332): 26S proteasome regulatory subunit 10B isoform X1 [K03064]
116813279: 26S proteasome regulatory subunit T4 [K03064]
PSMC3 (116476272): 26S proteasome regulatory subunit 6A [K03065]
PSMC5 (116458738): 26S proteasome regulatory subunit 8 isoform X1 [K03066]
GSK3B (116466895): glycogen synthase kinase-3 beta isoform X1 [K03083; EC 2.7.11.26]
CSNK2A1 (116461175): casein kinase II subunit alpha [K03097; EC 2.7.11.1]
CSNK2A2 (116471321): casein kinase II subunit alpha' [K03097; EC 2.7.11.1]
CSNK2B (116460270): casein kinase II subunit beta isoform X2 [K03115]
TNF (116460115): tumor necrosis factor isoform X2 [K03156]
EIF2S1 (116485158): eukaryotic translation initiation factor 2 subunit 1 [K03237]
HSPA1B (116460285): heat shock 70 kDa protein 1B [K03283]
HSPA1A (116460286): heat shock 70 kDa protein 1A [K03283]
HSPA1L (116460287): heat shock 70 kDa protein 1-like [K03283]
HSPA6 (116473328): heat shock 70 kDa protein 6 [K03283]
HSPA8 (116477090): heat shock cognate 71 kDa protein [K03283]
NDUFS1 (116810400): NADH-ubiquinone oxidoreductase 75 kDa subunit, mitochondrial [K03934; EC 7.1.1.2]
NDUFS2 (116473340): NADH dehydrogenase [ubiquinone] iron-sulfur protein 2, mitochondrial isoform X1 [K03935; EC 7.1.1.2]
NDUFS3 (116476267): NADH dehydrogenase [ubiquinone] iron-sulfur protein 3, mitochondrial [K03936; EC 7.1.1.2]
NDUFS4 (116462285): NADH dehydrogenase [ubiquinone] iron-sulfur protein 4, mitochondrial isoform X1 [K03937]
NDUFS5 (116472984): NADH dehydrogenase [ubiquinone] iron-sulfur protein 5 [K03938]
116474589: NADH dehydrogenase (ubiquinone) Fe-S protein 5 [K03938]
116479923: NADH dehydrogenase (ubiquinone) Fe-S protein 5 [K03938]
NDUFS6 (116456788): NADH dehydrogenase [ubiquinone] iron-sulfur protein 6, mitochondrial [K03939]
116464274: NADH dehydrogenase (ubiquinone) Fe-S protein 6 [K03939]
116464279: NADH dehydrogenase (ubiquinone) Fe-S protein 6 [K03939]
NDUFS7 (116484171): NADH dehydrogenase [ubiquinone] iron-sulfur protein 7, mitochondrial isoform X2 [K03940; EC 7.1.1.2]
NDUFS8 (116469098): NADH dehydrogenase [ubiquinone] iron-sulfur protein 8, mitochondrial [K03941; EC 7.1.1.2]
NDUFV1 (116469089): NADH dehydrogenase [ubiquinone] flavoprotein 1, mitochondrial isoform X1 [K03942; EC 7.1.1.2]
NDUFV2 (116468740): NADH dehydrogenase [ubiquinone] flavoprotein 2, mitochondrial isoform X2 [K03943; EC 7.1.1.2]
NDUFV3 (116481681): NADH dehydrogenase [ubiquinone] flavoprotein 3, mitochondrial isoform X1 [K03944]
NDUFA1 (116811998): NADH dehydrogenase [ubiquinone] 1 alpha subcomplex subunit 1 [K03945]
NDUFA2 (116471600): NADH dehydrogenase [ubiquinone] 1 alpha subcomplex subunit 2 isoform X1 [K03946]
116812249: NADH dehydrogenase (ubiquinone) 1 alpha subcomplex subunit 2 [K03946]
116457665: NADH dehydrogenase (ubiquinone) 1 alpha subcomplex subunit 3 [K03947]
116471190: NADH dehydrogenase (ubiquinone) 1 alpha subcomplex subunit 3 [K03947]
NDUFA3 (116479184): NADH dehydrogenase [ubiquinone] 1 alpha subcomplex subunit 3 [K03947]
116468192: NADH dehydrogenase (ubiquinone) 1 alpha subcomplex subunit 4 [K03948]
116469688: NADH dehydrogenase (ubiquinone) 1 alpha subcomplex subunit 4 [K03948]
116469796: NADH dehydrogenase (ubiquinone) 1 alpha subcomplex subunit 4 [K03948]
116811178: NADH dehydrogenase (ubiquinone) 1 alpha subcomplex subunit 4 [K03948]
COXFA4 (116813617): cytochrome c oxidase subunit NDUFA4 [K03948]
116459108: NADH dehydrogenase (ubiquinone) 1 alpha subcomplex subunit 5 [K03949]
116466356: NADH dehydrogenase (ubiquinone) 1 alpha subcomplex subunit 5 [K03949]
116471218: NADH dehydrogenase (ubiquinone) 1 alpha subcomplex subunit 5 [K03949]
NDUFA5 (116814302): NADH dehydrogenase [ubiquinone] 1 alpha subcomplex subunit 5 isoform X1 [K03949]
NDUFA6 (116458807): NADH dehydrogenase [ubiquinone] 1 alpha subcomplex subunit 6 [K03950]
NDUFA7 (116478399): NADH dehydrogenase [ubiquinone] 1 alpha subcomplex subunit 7 [K03951]
NDUFA8 (116475617): NADH dehydrogenase [ubiquinone] 1 alpha subcomplex subunit 8 [K03952]
NDUFA9 (116472560): NADH dehydrogenase [ubiquinone] 1 alpha subcomplex subunit 9, mitochondrial isoform X1 [K03953]
NDUFA10 (116814514): NADH dehydrogenase [ubiquinone] 1 alpha subcomplex subunit 10, mitochondrial isoform X3 [K03954]
NDUFAB1 (116471141): acyl carrier protein, mitochondrial [K03955]
116464026: NADH dehydrogenase (ubiquinone) 1 alpha subcomplex subunit 11 [K03956]
116464030: NADH dehydrogenase (ubiquinone) 1 alpha subcomplex subunit 11 [K03956]
116476238: NADH dehydrogenase (ubiquinone) 1 beta subcomplex subunit 1 [K03957]
NDUFB1 (116484857): NADH dehydrogenase [ubiquinone] 1 beta subcomplex subunit 1 isoform X1 [K03957]
NDUFB2 (116814430): NADH dehydrogenase [ubiquinone] 1 beta subcomplex subunit 2, mitochondrial isoform X1 [K03958]
116456270: NADH dehydrogenase (ubiquinone) 1 beta subcomplex subunit 3 [K03959]
116475658: NADH dehydrogenase (ubiquinone) 1 beta subcomplex subunit 3 [K03959]
NDUFB4 (116466891): NADH dehydrogenase [ubiquinone] 1 beta subcomplex subunit 4 [K03960]
116483082: NADH dehydrogenase (ubiquinone) 1 beta subcomplex subunit 4 [K03960]
116811503: NADH dehydrogenase (ubiquinone) 1 beta subcomplex subunit 4 [K03960]
NDUFB5 (116481268): NADH dehydrogenase [ubiquinone] 1 beta subcomplex subunit 5, mitochondrial isoform X1 [K03961]
NDUFB6 (116458229): NADH dehydrogenase [ubiquinone] 1 beta subcomplex subunit 6 isoform X1 [K03962]
NDUFB7 (116478601): NADH dehydrogenase [ubiquinone] 1 beta subcomplex subunit 7 [K03963]
NDUFB8 (116485009): NADH dehydrogenase [ubiquinone] 1 beta subcomplex subunit 8, mitochondrial [K03964]
NDUFB9 (116813580): NADH dehydrogenase [ubiquinone] 1 beta subcomplex subunit 9 isoform X1 [K03965]
NDUFB10 (116462643): NADH dehydrogenase [ubiquinone] 1 beta subcomplex subunit 10 isoform X1 [K03966]
NDUFC1 (116464170): NADH dehydrogenase [ubiquinone] 1 subunit C1, mitochondrial [K03967]
NDUFC2 (116476737): NADH dehydrogenase [ubiquinone] 1 subunit C2 [K03968]
C1QA (116813049): complement C1q subcomponent subunit A [K03986]
C1QB (116813046): complement C1q subcomponent subunit B [K03987]
C1QC (116813047): complement C1q subcomponent subunit C isoform X1 [K03988]
C5 (116475606): complement C5 isoform X2 [K03994]
C6 (116456613): complement component 6 [K03995]
C7 (116456698): complement component 7 [K03996]
C8A (116457512): complement component C8 alpha chain [K03997]
C8B (116457266): complement component C8 beta chain [K03998]
C8G (116475894): complement component C8 gamma chain isoform X1 [K03999]
C9 (116456629): complement component C9 [K04000]
PRKACG (116458418): LOW QUALITY PROTEIN: cAMP-dependent protein kinase catalytic subunit gamma [K04345; EC 2.7.11.11]
PRKACB (116469844): cAMP-dependent protein kinase catalytic subunit beta isoform X1 [K04345; EC 2.7.11.11]
PRKACA (116478588): cAMP-dependent protein kinase catalytic subunit alpha isoform X1 [K04345; EC 2.7.11.11]
PPP3CB (116459475): serine/threonine-protein phosphatase 2B catalytic subunit beta isoform isoform X1 [K04348; EC 3.1.3.16]
PPP3CC (116461844): serine/threonine-protein phosphatase 2B catalytic subunit gamma isoform isoform X1 [K04348; EC 3.1.3.16]
PPP3CA (116483814): protein phosphatase 3 catalytic subunit alpha isoform X1 [K04348; EC 3.1.3.16]
MAPK1 (116459126): mitogen-activated protein kinase 1 [K04371; EC 2.7.11.24]
MAPK3 (116470222): mitogen-activated protein kinase 3 [K04371; EC 2.7.11.24]
ATF4 (116458613): cyclic AMP-dependent transcription factor ATF-4 [K04374]
116810327: cyclic AMP-dependent transcription factor ATF-4 [K04374]
IL1A (116483240): interleukin-1 alpha [K04383]
116480287: ras-related C3 botulinum toxin substrate 1-like [K04392]
RAC1 (116810870): ras-related C3 botulinum toxin substrate 1 [K04392]
CASP9 (116812958): caspase-9 isoform X1 [K04399; EC 3.4.22.62]
MAPK8 (116460769): mitogen-activated protein kinase 8 isoform X1 [K04440; EC 2.7.11.24]
MAPK10 (116463128): mitogen-activated protein kinase 10 isoform X1 [K04440; EC 2.7.11.24]
MAPK9 (116471970): mitogen-activated protein kinase 9 isoform X1 [K04440; EC 2.7.11.24]
MAPK12 (116458518): mitogen-activated protein kinase 12 isoform X2 [K04441; EC 2.7.11.24]
MAPK11 (116458519): mitogen-activated protein kinase 11 isoform X1 [K04441; EC 2.7.11.24]
MAPK14 (116459642): mitogen-activated protein kinase 14 isoform X1 [K04441; EC 2.7.11.24]
MAPK13 (116459649): mitogen-activated protein kinase 13 [K04441; EC 2.7.11.24]
ATF2 (116810639): cyclic AMP-dependent transcription factor ATF-2 [K04450]
DDIT3 (116480869): DNA damage-inducible transcript 3 protein [K04452]
IL1B (116483283): interleukin-1 beta [K04519]
SOD1 (116482392): superoxide dismutase [Cu-Zn] [K04565; EC 1.15.1.1]
116476195: caspase 12 [K04741; EC 3.4.22.-]
CACNA1B (116475947): voltage-dependent N-type calcium channel subunit alpha-1B isoform X1 [K04849]
CACNA1C (116472525): voltage-dependent L-type calcium channel subunit alpha-1C isoform X1 [K04850]
CACNA1D (116473372): voltage-dependent L-type calcium channel subunit alpha-1D isoform X9 [K04851]
CACNA1F (116811686): voltage-dependent L-type calcium channel subunit alpha-1F isoform X1 [K04853]
CACNA1S (116457338): voltage-dependent L-type calcium channel subunit alpha-1S [K04857]
ITPR1 (116466681): inositol 1,4,5-trisphosphate receptor type 1 isoform X1 [K04958]
ITPR2 (116472793): inositol 1,4,5-trisphosphate receptor type 2 [K04959]
ITPR3 (116459671): inositol 1,4,5-trisphosphate receptor type 3 isoform X1 [K04960]
RYR1 (116480045): ryanodine receptor 1 [K04961]
RYR2 (116458053): ryanodine receptor 2 isoform X6 [K04962]
RYR3 (116482617): ryanodine receptor 3 [K04963]
GRIN1 (116475911): glutamate receptor ionotropic, NMDA 1 isoform X2 [K05208]
GRIN2A (116462359): glutamate receptor ionotropic, NMDA 2A isoform X1 [K05209]
GRIN2B (116472713): glutamate receptor ionotropic, NMDA 2B [K05210]
GRIN2C (116483464): glutamate receptor ionotropic, NMDA 2C isoform X2 [K05211]
GRIN2D (116478253): glutamate receptor ionotropic, NMDA 2D [K05212]
GRIN3A (116475347): glutamate receptor ionotropic, NMDA 3A [K05213]
GRIN3B (116482899): glutamate receptor ionotropic, NMDA 3B [K05214]
IL6 (116813186): interleukin-6 isoform X1 [K05405]
PRNP (116461416): major prion protein [K05634]
LAMC1 (116457708): laminin subunit gamma-1 [K05635]
FYN (116471050): tyrosine-protein kinase Fyn isoform X1 [K05703; EC 2.7.10.2]
VDAC1 (116471501): voltage-dependent anion-selective channel protein 1 [K05862]
116811837: voltage-dependent anion channel protein 1 [K05862]
SLC25A31 (116463829): ADP/ATP translocase 4 [K05863]
SLC25A4 (116466073): ADP/ATP translocase 1 [K05863]
SLC25A6 (116811486): ADP/ATP translocase 3 [K05863]
SLC25A5 (116811994): ADP/ATP translocase 2 [K05863]
CREB1 (116810385): cyclic AMP-responsive element-binding protein 1 isoform X3 [K05870]
PRKCD (116473376): protein kinase C delta type [K06068; EC 2.7.11.13]
PPP3R2 (116475348): calcineurin subunit B type 2 [K06268]
PPP3R1 (116483520): calcineurin subunit B type 1 isoform X2 [K06268]
CAV1 (116814268): caveolin-1 isoform X1 [K06278]
NCAM1 (116476950): neural cell adhesion molecule 1 isoform X1 [K06491]
NCAM2 (116482012): neural cell adhesion molecule 2 isoform X1 [K06491]
ADRM1 (116461465): proteasomal ubiquitin receptor ADRM1 [K06691]
PSMD9 (116477784): 26S proteasome non-ATPase regulatory subunit 9 isoform X1 [K06693]
116459291: tubulin alpha-8 chain [K07374]
TUBA1A (116461664): tubulin alpha-1A chain [K07374]
116461665: tubulin alpha-1C chain [K07374]
116461669: tubulin alpha-1B chain [K07374]
116462964: tubulin alpha-3 chain [K07374]
116467188: tubulin alpha-3 chain-like [K07374]
116468915: tubulin alpha-4A chain isoform X2 [K07374]
TUBAL3 (116474604): tubulin alpha chain-like 3 isoform X1 [K07374]
116457218: tubulin beta-8 chain-like [K07375]
TUBB (116460085): tubulin beta chain [K07375]
116460404: tubulin beta-1 chain-like [K07375]
116463286: tubulin beta-1 chain-like [K07375]
116463372: tubulin beta-1 chain [K07375]
116464297: tubulin beta-3 chain [K07375]
116464528: tubulin beta-8 chain-like isoform X1 [K07375]
116464579: tubulin beta-8 chain-like isoform X1 [K07375]
116465307: tubulin beta-8 chain-like [K07375]
116465541: tubulin beta-8 chain-like isoform X2 [K07375]
TUBB6 (116468766): tubulin beta-6 chain isoform X1 [K07375]
116470666: tubulin beta-8 chain isoform X2 [K07375]
TUBB4B (116475928): tubulin beta-4B chain [K07375]
TUBB8B (116476254): LOW QUALITY PROTEIN: tubulin beta 8B [K07375]
TUBB4A (116478333): tubulin beta-4A chain [K07375]
RAC2 (116458566): ras-related C3 botulinum toxin substrate 2 [K07860]
116470716: cytochrome b-245 light chain [K08009]
NCF2 (116457296): neutrophil cytosol factor 2 isoform X1 [K08010]
NCF1 (116811495): neutrophil cytosol factor 1 [K08011]
NCF4 (116458459): neutrophil cytosol factor 4 isoform X1 [K08012]
116471160: cytochrome c [K08738]
116476907: cytochrome c [K08738]
116809676: cytochrome c [K08738]
116811446: cytochrome c [K08738]
116812987: cytochrome c [K08738]
EIF2AK3 (116483180): eukaryotic translation initiation factor 2-alpha kinase 3 [K08860; EC 2.7.11.1]
CREB5 (116812715): cyclic AMP-responsive element-binding protein 5 isoform X5 [K09047]
CREB3L4 (116469376): cyclic AMP-responsive element-binding protein 3-like protein 4 isoform X1 [K09048]
CREB3 (116475074): cyclic AMP-responsive element-binding protein 3 [K09048]
CREB3L1 (116476303): cyclic AMP-responsive element-binding protein 3-like protein 1 [K09048]
CREB3L3 (116483538): cyclic AMP-responsive element-binding protein 3-like protein 3 isoform X1 [K09048]
CREB3L2 (116814406): cyclic AMP-responsive element-binding protein 3-like protein 2 [K09048]
116460313: cyclic AMP-dependent transcription factor ATF-6 beta [K09049]
EGR1 (116471556): early growth response protein 1 [K09203]
HSPA5 (116475661): endoplasmic reticulum chaperone BiP [K09490; EC 5.6.1.10]
STIP1 (116468941): stress-induced-phosphoprotein 1 [K09553]
PPIF (116460298): peptidyl-prolyl cis-trans isomerase F, mitochondrial [K09565; EC 5.2.1.8]
KIF5B (116461914): kinesin-1 heavy chain isoform X1 [K10396; EC 5.6.1.3]
KIF5C (116462985): kinesin heavy chain [K10396; EC 5.6.1.3]
KIF5A (116480862): kinesin heavy chain isoform X1 [K10396; EC 5.6.1.3]
KLC1 (116456097): kinesin light chain 1 isoform X1 [K10407]
KLC4 (116460468): kinesin light chain 4 isoform X1 [K10407]
KLC2 (116469037): kinesin light chain 2 isoform X2 [K10407]
KLC3 (116483357): kinesin light chain 3 [K10407]
SEM1 (116813839): 26S proteasome complex subunit SEM1 isoform X1 [K10881]
116476180: NADH dehydrogenase (ubiquinone) 1 beta subcomplex subunit 11 [K11351]
NDUFB11 (116811635): NADH dehydrogenase [ubiquinone] 1 beta subcomplex subunit 11, mitochondrial [K11351]
NDUFA12 (116479108): NADH dehydrogenase [ubiquinone] 1 alpha subcomplex subunit 12 isoform X1 [K11352]
NDUFA13 (116478746): NADH dehydrogenase [ubiquinone] 1 alpha subcomplex subunit 13 isoform X1 [K11353]
CCL5 (116474527): C-C motif chemokine 5 [K12499]
CAV2 (116814269): caveolin-2 isoform X1 [K12958]
CAV3 (116466693): caveolin-3 [K12959]
VDAC2 (116459956): voltage-dependent anion-selective channel protein 2 [K15040]
VDAC3 (116461833): voltage-dependent anion-selective channel protein 3 isoform X1 [K15041]
116463675: calcium uniporter protein, mitochondrial [K20858]
116463690: calcium uniporter protein, mitochondrial [K20858]
CYBB (116811598): cytochrome b-245 heavy chain isoform X1 [K21421; EC 1.-.-.-]

This pathway is Prion disease - Hylobates moloch (silvery gibbon).
KEGG pathway hmh05020
Class: Human Diseases > Neurodegenerative disease
